A KEGG organism pathway
Organism: Natronomonas salina (Prokaryotes > Archaea > Methanobacteriota > Natronomonas)
Projected from a reference pathway through KEGG orthologs, so not all of it need apply to this organism.

Reaction sequence 1 (genes listed for only part of it):
(1) Triacylglycerol => 1,2-Diacyl-sn-glycerol. Triacylglycerol + H2O <=> 1,2-Diacyl-sn-glycerol + Fatty acid (R02250, EC 3.1.1.3). Catalysed by triacylglycerol lipase: HWV07_01215, HWV07_14270.
(2) 1,2-Diacyl-sn-glycerol => 1-Acylglycerol. 1,2-Diacyl-sn-glycerol + H2O <=> 1-Acylglycerol + Fatty acid (R02687, EC 3.1.1.3). Catalysed by triacylglycerol lipase: HWV07_01215, HWV07_14270.
(3) 1-Acylglycerol => Glycerol. Reaction R01351. No gene is listed for this step.

Further reactions:
UDP-glucose => UDP-6-sulfoquinovose. UDP-glucose + Sulfite <=> UDP-6-sulfoquinovose + H2O (R05775, EC 3.13.1.1). Catalysed by UDP-sulfoquinovose synthase: HWV07_17690.
Glycerol => sn-Glycerol 3-phosphate. ATP + Glycerol <=> ADP + sn-Glycerol 3-phosphate (R00847, EC 2.7.1.30). Catalysed by glycerol kinase: glpK (HWV07_02720).
1,2-Diacyl-sn-glycerol => Phosphatidate. ATP + 1,2-Diacyl-sn-glycerol <=> ADP + Phosphatidate (R02240, EC 2.7.1.107). Catalysed by diacylglycerol kinase (ATP): HWV07_18885.
1,2-Diacyl-3-alpha-D-glucosyl-sn-glycerol => alpha-Kojibiosyldiacylglycerol. UDP-glucose + 1,2-Diacyl-3-alpha-D-glucosyl-sn-glycerol <=> UDP + alpha-Kojibiosyldiacylglycerol (R05164, EC 2.4.1.208). Catalysed by 1,2-diacylglycerol-3-alpha-glucose alpha-1,2-glucosyltransferase: HWV07_04870.
D-Glyceraldehyde <=> D-Glycerate. D-Glyceraldehyde + NAD+ + H2O <=> D-Glycerate + NADH + H+ (R01752, EC 1.2.1.3). Catalysed by aldehyde dehydrogenase (NAD+): HWV07_03985, HWV07_05745, HWV07_09850, HWV07_13590.
D-Glycerate => 2-Phospho-D-glycerate. D-Glycerate + ATP <=> 2-Phospho-D-glycerate + ADP (R08572, EC 2.7.1.165). Catalysed by glycerate 2-kinase: HWV07_06225.

Name of this pathway: Glycerolipid metabolism - Natronomonas salina
KEGG pathway nsal00561
Class: Metabolism > Lipid metabolism
